Pathway: RNA degradation - Methylomonas methanica
KEGG pathway mmt03018
Organism: Methylomonas methanica (Prokaryotes > Bacteria > other Gammaproteobacteria > Methylomonas)
The steps and any description are KEGG's general ones. This genome's genes are matched to them by orthology.
Class: Genetic Information Processing > Folding, sorting and degradation

Genes:
- Metme_3714: RNA pyrophosphohydrolase [K08311; EC 3.6.1.-]
- Metme_3205: ribonuclease, Rne/Rng family [K08300; EC 3.1.26.12]
- Metme_4336: DEAD/DEAH box helicase domain protein [K03732; EC 5.6.2.7]
- Metme_3409: Enolase [K01689; EC 4.2.1.11]
- Metme_1287: Polyribonucleotide nucleotidyltransferase [K00962; EC 2.7.7.8]
- Metme_3560: DEAD/DEAH box helicase domain protein [K11927; EC 5.6.2.7]
- Metme_3904: DEAD/DEAH box helicase domain protein [K11927; EC 5.6.2.7]
- Metme_2646: ribonuclease R [K12573; EC 3.1.13.1]
- Metme_1916: DEAD/DEAH box helicase domain protein [K05592; EC 5.6.2.7]
- Metme_2927: ATP-dependent DNA helicase, RecQ family [K03654; EC 5.6.2.4]
- Metme_3185: ATP-dependent DNA helicase RecQ [K03654; EC 5.6.2.4]
- Metme_4334: transcription termination factor Rho [K03628]
- Metme_0935: Heat shock protein 70 [K04043]
- Metme_3300: Chaperone protein dnaK [K04043]
- Metme_0805: 60 kDa chaperonin [K04077; EC 5.6.1.7]
- Metme_1656: chaperonin Cpn60/TCP-1 [K04077; EC 5.6.1.7]
- Metme_2845: Protein hfq [K03666]
- Metme_2384: Polyphosphate kinase [K00937; EC 2.7.4.1]
- Metme_0358: poly(A) polymerase [K00970; EC 2.7.7.19]
